Fatty Acid Metabolism in Mycobacterium triplex DSM 44626
Subsystem of EMBL GEMs Mycobacterium triplex DSM 44626, a genome-scale metabolic model of Mycobacterium triplex DSM 44626. It holds 12 reactions and 9 genes.
The model file names no subsystems; reactions are grouped by the subsystem or pathway that their identifiers have in BiGG, VMH, KEGG or MetaCyc, so a group may be only a fragment of its pathway.

1. Palmitoyl CoA desaturase  n C160CoA   n C161CoA (DESAT16), EC 1.14.19.1
   H+ + NADPH + O2 + Palmitoyl-CoA (n-C16:0CoA) -> 2 H2O + Hexadecenoyl-CoA (n-C16:1CoA) + NADP+  (cytosol)
   Genes: WP_036467288.1

2. Stearoyl CoA desaturase  n C180CoA   n C181CoA (DESAT18), EC 1.14.19.1
   H+ + NADPH + O2 + Stearoyl-CoA (n-C18:0CoA) -> 2 H2O + NADP+ + Octadecenoyl-CoA (n-C18:1CoA)  (cytosol)
   Genes: WP_036471192.1 or WP_036471594.1

3. FAO10
   ATP + 9 CoA + 7 FAD + 8 H2O + 8 NAD+ + Octadecenoate (n-C18:1) -> 9 Acetyl-CoA + AMP + 7 FADH2 + 8 H+ + 8 NADH + Diphosphate  (cytosol)
   Genes: WP_036466506.1 and WP_036470676.1 and WP_036471452.1 and WP_036471453.1

4. FAO11
   ATP + 8 CoA + 6 FAD + 7 H2O + Hexadecenoate (n-C16:1) + 7 NAD+ -> 8 Acetyl-CoA + AMP + 6 FADH2 + 7 H+ + 7 NADH + Diphosphate  (cytosol)
   Genes: WP_036466506.1 and WP_036470676.1 and WP_036471452.1 and WP_036471453.1

5. Fatty acid oxidation (n-C16:0) (FAO2)
   ATP + 8 CoA + 7 FAD + 7 H2O + Hexadecanoate (n-C16:0) + 7 NAD+ -> 8 Acetyl-CoA + AMP + 7 FADH2 + 7 H+ + 7 NADH + Diphosphate  (cytosol)
   Genes: WP_036466506.1 and WP_036470676.1 and WP_036471452.1 and WP_036471453.1

6. Fatty acid oxidation (octadecanoate) (FAO3)
   ATP + 9 CoA + 8 FAD + 8 H2O + 8 NAD+ + Octadecanoate (n-C18:0) -> 9 Acetyl-CoA + AMP + 8 FADH2 + 8 H+ + 8 NADH + Diphosphate  (cytosol)
   Genes: WP_036466506.1 and WP_036470676.1 and WP_036471452.1 and WP_036471453.1

7. Fatty acid synthase  n C120 (FAS120), EC 2.3.1.85
   Decanoate (n-C10:0) + 3 H+ + Malonyl-CoA + 2 NADPH -> CO2 + CoA + Dodecanoate (n-C12:0) + H2O + 2 NADP+  (cytosol)

8. Fatty acid synthase  n C140 (FAS140), EC 2.3.1.85
   Dodecanoate (n-C12:0) + 3 H+ + Malonyl-CoA + 2 NADPH -> CO2 + CoA + H2O + 2 NADP+ + Tetradecanoate (n-C14:0)  (cytosol)
   Genes: WP_036466570.1

9. Fatty acid oxidation (tetradecanoate) (FAO1)
   ATP + 7 CoA + 6 FAD + 6 H2O + 6 NAD+ + Tetradecanoate (n-C14:0) -> 7 Acetyl-CoA + AMP + 6 FADH2 + 6 H+ + 6 NADH + Diphosphate  (cytosol)
   Genes: WP_036466506.1 and WP_036470676.1 and WP_036471452.1 and WP_036471453.1

10. FAS200
   3 H+ + Malonyl-CoA + 2 NADPH + Octadecanoate (n-C18:0) -> CO2 + CoA + H2O + 2 NADP+ + Arachidic acid  (cytosol)

11. Malonyl-CoA Decarboxylase cytoplasmic (MCD), EC 4.1.1.9
   H+ + Malonyl-CoA -> Acetyl-CoA + CO2  (cytosol)
   Genes: WP_036470644.1

12. PLCD
   H2O + Phosphatidyl 1D myo inositol -> 1,2-Diacyl-sn-glycerol (dihexadecanoyl, n-C16:0) + H+ + 1D-myo-Inositol 1-phosphate  (cytosol)